A KEGG organism pathway
Organism: Nonlabens sp. MB-3u-79 (Prokaryotes > Bacteria > Bacteroidota > Nonlabens)
Derived from the reference map by orthology, which does not show that the pathway is active here.

[Genes]
CW736_02135: two-component system response regulator [K03413]
CW736_09415: hypothetical protein [K02557]

This pathway is Bacterial chemotaxis - Nonlabens sp. MB-3u-79.
KEGG pathway nob02030
Class: Cellular Processes > Cell motility

Chemotaxis is the process by which cells sense chemical gradients in their environment and then move towards more favorable conditions. In chemotaxis, events at the receptors control autophosphorylation of the CheA histidine kinase, and the phosphohistidine is the substrate for the response regulator CheY, which catalyzes the transfer of the phosphoryl group to a conserved aspartate. The resulting CheY-P can interact with the switch mechanism in the motor. This interaction causes a change in behavior, such as in direction or speed of rotation of flagella.
